Urate degradation in Marinomonas balearica

Class: Purine metabolism. Proteins placed by automatic annotation (unreviewed entries).

Sub-pathway: (S)-allantoin from urate
Step 3 of 3: 2-oxo-4-hydroxy-4-carboxy-5-ureidoimidazoline decarboxylase (EC 4.1.1.97). Genes: DFP79_0065 (A0A4R6MNC6)
  5-hydroxy-2-oxo-4-ureido-2,5-dihydro-1H-imidazole-5-carboxylate + H(+) = (S)-allantoin + CO2 [RHEA:26301]
